Pathway: Mismatch repair - Symbiopectobacterium purcellii
KEGG pathway sym03430
Organism: Symbiopectobacterium purcellii (Prokaryotes > Bacteria > Enterobacteria > Symbiopectobacterium)
Projected from a reference pathway through KEGG orthologs, so not all of it need apply to this organism.
Class: Genetic Information Processing > Replication and repair

DNA mismatch repair (MMR) is a highly conserved biological pathway that plays a key role in maintaining genomic stability. MMR corrects DNA mismatches generated during DNA replication, thereby preventing mutations from becoming permanent in dividing cells. MMR also suppresses homologous recombination and was recently shown to play a role in DNA damage signaling. Defects in MMR are associated with genome-wide instability, predisposition to certain types of cancer including HNPCC, resistance to certain chemotherapeutic agents, and abnormalities in meiosis and sterility in mammalian systems. The Escherichia coli MMR pathway has been extensively studied and is well characterized. In E. coli, the mismatch-activated MutS-MutL-ATP complex licenses MutH to incise the nearest unmethylated GATC sequence. UvrD and an exonuclease generate a gap. This gap is filled by pol III and DNA ligase. The GATC sites are then methylated by Dam. Several human MMR proteins have been identified based on their homology to E. coli MMR proteins. These include human homologs of MutS and MutL. Although E. coli MutS and MutL proteins are homodimers, human MutS and MutL homologs are heterodimers. The role of hemimethylated dGATC sites as a signal for strand discrimination is not conserved from E. coli to human. Human MMR is presumed to be nick-directed in vivo, and is thought to discriminate daughter and template strands using a strand-specific nick.

Genes:
  mutS (K6K13_18970): DNA mismatch repair protein MutS [K03555]
  mutL (K6K13_05305): DNA mismatch repair endonuclease MutL [K03572]
  mutH (K6K13_19350): DNA mismatch repair endonuclease MutH [K03573]
  uvrD (K6K13_22070): DNA helicase II [K03657; EC 5.6.2.4]
  sbcB (K6K13_12215): exodeoxyribonuclease I [K01141; EC 3.1.11.1]
  xseA (K6K13_15195): exodeoxyribonuclease VII large subunit [K03601; EC 3.1.11.6]
  xseB (K6K13_18420): exodeoxyribonuclease VII small subunit [K03602; EC 3.1.11.6]
  recJ (K6K13_03580): single-stranded-DNA-specific exonuclease RecJ [K07462; EC 3.1.-.-]
  K6K13_17610: single-stranded DNA-binding protein [K03111]
  K6K13_20060: single-stranded DNA-binding protein [K03111]
  K6K13_02455: single-stranded DNA-binding protein [K03111]
  dnaE (K6K13_19015): DNA polymerase III subunit alpha [K02337; EC 2.7.7.7]
  dnaN (K6K13_00010): DNA polymerase III subunit beta [K02338; EC 2.7.7.7]
  dnaX (K6K13_05710): DNA polymerase III subunit gamma/tau [K02343; EC 2.7.7.7]
  holA (K6K13_06165): DNA polymerase III subunit delta [K02340; EC 2.7.7.7]
  holB (K6K13_12755): DNA polymerase III subunit delta' [K02341; EC 2.7.7.7]
  dnaQ (K6K13_15910): DNA polymerase III subunit epsilon [K02342; EC 2.7.7.7]
  K6K13_11485: DNA polymerase III subunit theta [K02345; EC 2.7.7.7]
  K6K13_01715: DNA polymerase III subunit chi [K02339; EC 2.7.7.7]
  K6K13_03475: DNA polymerase III subunit psi [K02344; EC 2.7.7.7]
  ligA (K6K13_17095): NAD-dependent DNA ligase LigA [K01972; EC 6.5.1.2]
  dam (K6K13_21590): adenine-specific DNA-methyltransferase [K06223; EC 2.1.1.72]
